MapMan bin: Solute transport > carrier-mediated transport > APC superfamily > AAAP family > solute transporter (AAAP)
Species: Trochodendron aralioides
Database: MapMan bin assignment (PLAZA 5.0)
Identifier: 24.2.3.4.7
Parent bin: Solute transport > carrier-mediated transport > APC superfamily > AAAP family

Genes assigned to this bin (18):
TAR100G0003, TAR170G0006, TAR362G0477, TAR374G1138, TAR381G0183, TAR622G0213, TAR622G0751, TAR622G1156, TAR623G0557, TAR623G0819, TAR625G0508, TAR625G0553, TAR629G1716, TAR629G2920, TAR633G1710, TAR633G2021, TAR633G2628, TAR633G2784
